L-ascorbate biosynthesis via UDP-alpha-D-glucuronate pathway in Lingula anatina

Class: Cofactor biosynthesis. Proteins placed by automatic annotation (unreviewed entries).

Sub-pathway: L-ascorbate from UDP-alpha-D-glucuronate
Step 4 of 4: L-gulonolactone oxidase (EC 1.1.3.8). Genes: LOC106161198 (A0A1S3I5I1)
  L-gulono-1,4-lactone + O2 = L-ascorbate + H2O2 + H(+) [RHEA:32363]

Not placed at a step:
Other members. Genes: LOC112041949 (A0A2R2MN82)
